# Ribosome biogenesis in eukaryotes - Chelonus insularis
KEGG pathway cins03008
Organism: Chelonus insularis (Eukaryotes > Animals > Insects > Hymenoptera)
Projected from a reference pathway through KEGG orthologs, so not all of it need apply to this organism.
Class: Genetic Information Processing > Translation

[Genes]
  CkIIbeta (118064216): casein kinase II subunit beta isoform X1 [K03115]
  118074257: casein kinase II subunit beta-like [K03115]
  CkIIalpha (118069287): casein kinase II subunit alpha isoform X1 [K03097; EC 2.7.11.1]
  118066754: U3 small nucleolar RNA-associated protein 15 homolog [K14549]
  118071044: WD repeat-containing protein 36 [K14554]
  118072607: transducin beta-like protein 3 [K14555]
  118066413: WD repeat-containing protein 3 [K14556]
  118072801: periodic tryptophan protein 2 homolog [K14558]
  118072550: U3 small nucleolar ribonucleoprotein protein MPP10 [K14559]
  118069203: U3 small nucleolar ribonucleoprotein protein IMP3 [K14560]
  118064481: U3 small nucleolar ribonucleoprotein protein IMP4 [K14561]
  Fib (118065484): rRNA 2'-O-methyltransferase fibrillarin-like [K14563; EC 2.1.1.-]
  Nop56 (118070761): nucleolar protein 56 [K14564]
  118070088: nucleolar protein 58-like [K14565]
  118070114: nucleolar protein 58-like [K14565]
  hoip (118067058): NHP2-like protein 1 homolog [K12845]
  Nop60B (118064091): H/ACA ribonucleoprotein complex subunit 4 [K11131; EC 5.4.99.-]
  NHP2 (118073515): H/ACA ribonucleoprotein complex subunit 2-like protein [K11129]
  Gar1 (118069945): H/ACA ribonucleoprotein complex subunit 1-like [K11128]
  Nop10 (118070767): H/ACA ribonucleoprotein complex subunit 3 [K11130]
  Bka (118072168): rRNA-processing protein FCF1 homolog [K14566]
  drosha (118074202): ribonuclease 3 [K03685; EC 3.1.26.3]
  118070688: ribosomal RNA small subunit methyltransferase NEP1 [K14568; EC 2.1.1.260]
  l(1)G0020 (118074643): RNA cytidine acetyltransferase [K14521; EC 2.3.1.-]
  Rtc1 (118067957): RNA 3'-terminal phosphate cyclase-like protein [K11108]
  Rpp20 (118074152): ribonuclease P protein subunit p20 [K14527; EC 3.1.26.5]
  Rexo5 (118069016): RNA exonuclease 5 [K14570; EC 3.1.-.-]
  118067577: oligoribonuclease [K13288; EC 3.1.-.-]
  pcm (118064839): 5'-3' exoribonuclease 1 isoform X1 [K12618; EC 3.1.13.-]
  Rat1 (118066314): 5'-3' exoribonuclease 2 homolog [K12619; EC 3.1.13.-]
  Non1 (118068516): nucleolar GTP-binding protein 1 [K06943]
  Ns2 (118074812): nucleolar GTP-binding protein 2 [K14537]
  Ns1 (118071162): guanine nucleotide-binding protein-like 3 homolog [K14538]
  smid (118073993): nuclear valosin-containing protein-like isoform X1 [K14571]
  118074923: RNA-binding protein NOB1 [K11883]
  Ran (118067970): GTP-binding nuclear protein Ran [K07936]
  emb (118069031): exportin-1 [K14290]
  Nmd3 (118068090): 60S ribosomal export protein NMD3 [K07562]
  Nxt1 (118069270): NTF2-related export protein [K14285]
  eIF6 (118065187): eukaryotic translation initiation factor 6 [K03264]
  Sbds (118068721): ribosome maturation protein SBDS [K14574]
  118069805: elongation factor-like GTPase 1 [K14536; EC 3.6.5.-]
  Ns3 (118068910): large subunit GTPase 1 homolog [K14539; EC 3.6.1.-]
  118073384: ATPase family protein 2 homolog [K14575]
  Ak6 (118070286): adenylate kinase isoenzyme 6 [K18532; EC 2.7.4.3]
  RIOK1 (118068965): serine/threonine-protein kinase RIO1 [K07178; EC 2.7.11.1]
  RIOK2 (118069312): serine/threonine-protein kinase rio2 [K07179; EC 2.7.11.1]
  118065671: small subunit ribosomal RNA [K01979]
  118066123: small subunit ribosomal RNA [K01979]
  118066382: small subunit ribosomal RNA [K01979]
  118066383: small subunit ribosomal RNA [K01979]
  118066385: small subunit ribosomal RNA [K01979]
  118066393: small subunit ribosomal RNA [K01979]
  118066568: small subunit ribosomal RNA [K01979]
  118067119: small subunit ribosomal RNA [K01979]
  118067147: small subunit ribosomal RNA [K01979]
  118067216: small subunit ribosomal RNA [K01979]
  118067351: small subunit ribosomal RNA [K01979]
  118067613: small subunit ribosomal RNA [K01979]
  118067614: small subunit ribosomal RNA [K01979]
  118068848: small subunit ribosomal RNA [K01979]
  118069142: small subunit ribosomal RNA [K01979]
  118069652: small subunit ribosomal RNA [K01979]
  118070596: small subunit ribosomal RNA [K01979]
  118070838: small subunit ribosomal RNA [K01979]
  118071551: small subunit ribosomal RNA [K01979]
  118071552: small subunit ribosomal RNA [K01979]
  118072227: small subunit ribosomal RNA [K01979]
  118073405: small subunit ribosomal RNA [K01979]
  118073784: small subunit ribosomal RNA [K01979]
  118073785: small subunit ribosomal RNA [K01979]
  118065670: 5.8S ribosomal RNA [K01986]
  118066121: 5.8S ribosomal RNA [K01986]
  118066354: 5.8S ribosomal RNA [K01986]
  118066381: 5.8S ribosomal RNA [K01986]
  118066390: 5.8S ribosomal RNA [K01986]
  118066391: 5.8S ribosomal RNA [K01986]
  118066392: 5.8S ribosomal RNA [K01986]
  118066567: 5.8S ribosomal RNA [K01986]
  118067116: 5.8S ribosomal RNA [K01986]
  118067118: 5.8S ribosomal RNA [K01986]
  118067146: 5.8S ribosomal RNA [K01986]
  118067215: 5.8S ribosomal RNA [K01986]
  118067350: 5.8S ribosomal RNA [K01986]
  118067611: 5.8S ribosomal RNA [K01986]
  118067612: 5.8S ribosomal RNA [K01986]
  118068847: 5.8S ribosomal RNA [K01986]
  118069141: 5.8S ribosomal RNA [K01986]
  118069651: 5.8S ribosomal RNA [K01986]
  118070595: 5.8S ribosomal RNA [K01986]
  118070835: 5.8S ribosomal RNA [K01986]
  118071557: 5.8S ribosomal RNA [K01986]
  118071558: 5.8S ribosomal RNA [K01986]
  118072226: 5.8S ribosomal RNA [K01986]
  118073404: 5.8S ribosomal RNA [K01986]
  118073782: 5.8S ribosomal RNA [K01986]
  118073783: 5.8S ribosomal RNA [K01986]
  118065672: large subunit ribosomal RNA [K01982]
  118066386: large subunit ribosomal RNA [K01982]
  118067148: large subunit ribosomal RNA [K01982]
  118069653: large subunit ribosomal RNA [K01982]
  118071553: large subunit ribosomal RNA [K01982]
  118071554: large subunit ribosomal RNA [K01982]
  118073406: large subunit ribosomal RNA [K01982]
  118063776: 5S ribosomal RNA [K01981]
  118063777: 5S ribosomal RNA [K01981]
  118063778: 5S ribosomal RNA [K01981]
  118063779: 5S ribosomal RNA [K01981]
  118063780: 5S ribosomal RNA [K01981]
  118063781: 5S ribosomal RNA [K01981]
  118064239: 5S ribosomal RNA [K01981]
  118064240: 5S ribosomal RNA [K01981]
  118071550: 5S ribosomal RNA [K01981]
  118071555: 5S ribosomal RNA [K01981]
  118071556: 5S ribosomal RNA [K01981]
  118072525: 5S ribosomal RNA [K01981]
  118072526: 5S ribosomal RNA [K01981]
  118072527: 5S ribosomal RNA [K01981]
  118073401: 5S ribosomal RNA [K01981]
  118068971: small nucleolar RNA U3 [K14483]
